Aminosugar metabolism in Peptostreptococcus anaerobius 653 L
Subsystem of AGORA2 Peptostreptococcus anaerobius 653 L, a genome-scale metabolic model of Peptostreptococcus anaerobius 653 L, version 2.01. It holds 17 reactions and 16 genes.
Reactions are grouped by the subsystem they have in other AGORA2 strains.

1. UDPglucosamine 4-epimerase
   UDP-glucosamine <-> UDP-galactosamine  (cytoplasm)
   Genes: galE or galE or HMPREF0631_RS01475

2. Phosphoacetylglucosamine Mutase, EC 5.4.2.3
   N-acetyl-D-glucosamine 6-phosphate(2-) <-> N-Acetyl-D-glucosamine 1-phosphate  (cytoplasm)
   Genes: HMPREF0631_RS08925 or HMPREF0631_RS08925

3. UDP-N-Acetylglucosamine Diphosphorylase, EC 2.7.7.23
   N-Acetyl-D-glucosamine 1-phosphate + H+ + UTP -> Diphosphate + UDP-N-acetyl-alpha-D-glucosamine(2-)  (cytoplasm)
   Genes: 596329.3.1116_5_4.peg

4. UDP-N-acetylglucosamine 2-epimerase, EC 5.1.3.14
   UDP-N-acetyl-alpha-D-glucosamine(2-) <-> UDP-N-acetyl-D-mannosamine  (cytoplasm)
   Genes: wecB or wecB

5. beta-1,4-N-acetylmannosaminyltransferase, EC 2.4.1.187
   UDP-N-acetyl-D-mannosamine + Undecaprenyl diphospho N-acetyl-glucosamine <-> N-Acetyl-beta-D-mannosaminyl-1,4-N-acetyl-D- glucosaminyldiphosphoundecaprenol + H+ + UDP  (cytoplasm)

6. UDP-N-acetyl-D-glucosamine 2-epimerase (Hydrolysis), EC 3.2.1.183, 5.1.3.14, 5.1.3.7
   H2O + UDP-N-acetyl-alpha-D-glucosamine(2-) <-> N-acetyl-D-mannosamine + H+ + UDP  (cytoplasm)
   Genes: wecB or wecB

7. N-acetylneuraminate synthase, EC 2.5.1.56, 4.1.3.19
   N-acetyl-D-mannosamine + H2O + Phosphoenolpyruvate -> N-acetylneuraminate + phosphate  (cytoplasm)
   Genes: metK

8. N-Acetylneuraminate lyase, EC 4.1.3.3
   N-acetylneuraminate -> N-acetyl-D-mannosamine + Pyruvate  (cytoplasm)
   Genes: HMPREF0631_RS00075 or HMPREF0631_RS00075 or HMPREF0631_RS00075 or HMPREF0631_RS00075

9. N-Acetyl-D-Mannosamine Kinase, EC 2.7.1.60
   N-acetyl-D-mannosamine + ATP -> N-acetyl-D-mannosamine 6-phosphate(2-) + ADP + H+  (cytoplasm)
   Genes: HMPREF0631_RS05170 or HMPREF0631_RS07955 or HMPREF0631_RS00090

10. N-Acetylneuraminate 9-Phosphate Pyruvate-Lyase (Pyruvate-Phosphorylating), EC 2.5.1.57
   N-acetyl-D-mannosamine 6-phosphate(2-) + H2O + Phosphoenolpyruvate -> N-Acetylneuraminate 9-phosphate + phosphate  (cytoplasm)
   Genes: metK

11. N-acetylmannosamine 6-phosphate epimerase, EC 5.1.3.9
   N-acetyl-D-mannosamine 6-phosphate(2-) <-> N-acetyl-D-glucosamine 6-phosphate(2-)  (cytoplasm)
   Genes: HMPREF0631_RS00070 or HMPREF0631_RS00070

12. N-Acetylglucosamine-6-Phosphate Deacetylase, EC 3.5.1.25
   N-acetyl-D-glucosamine 6-phosphate(2-) + H2O -> Acetate + D-Glucosamine 6-phosphate  (cytoplasm)
   Genes: nagA or nagA

13. Glucosamine-6-Phosphate Deaminase, EC 3.5.99.6
   D-Glucosamine 6-phosphate + H2O -> D-Fructose 6-phosphate + Ammonium  (cytoplasm)
   Genes: nagB or nagB

14. Glutamine-Fructose-6-Phosphate Transaminase, EC 2.6.1.16
   D-Fructose 6-phosphate + L-glutamine -> D-Glucosamine 6-phosphate + L-glutamate  (cytoplasm)
   Genes: 596329.3.276.peg

15. CMP Sialic Acid Synthase, EC 2.7.7.43
   N-acetylneuraminate + CTP -> CMP-N-acetyl-beta-neuraminate(2-) + Diphosphate  (cytoplasm)
   Genes: HMPREF0631_RS01510

16. UDP-N-Acetylglucosamine 4-Epimerase, EC 5.1.3.7
   UDP-N-acetyl-alpha-D-glucosamine(2-) <-> UDP-N-acetyl-D-galactosamine(2-)  (cytoplasm)
   Genes: galE or galE or HMPREF0631_RS01475

17. UDP-N-acetylglucosamine 1-carboxyvinyltransferase (EC 2.5.1.7)
   Phosphoenolpyruvate + UDP-N-acetyl-alpha-D-glucosamine(2-) <-> phosphate + UDP-N-acetyl-3-O-(1-carboxyvinyl)-D-glucosamine  (cytoplasm)
   Genes: murA or murA

Genes: HMPREF0631_RS08925, metK, HMPREF0631_RS00075, nagA, HMPREF0631_RS00070, HMPREF0631_RS05170, HMPREF0631_RS07955, HMPREF0631_RS00090, HMPREF0631_RS01510, galE, HMPREF0631_RS01475, nagB, 596329.3.276.peg, wecB, murA, 596329.3.1116_5_4.peg